Purine biosynthesis in Thermobacillus composti KWC4

Genome GCF_000227705.2 (Bacilli); 18 of 20 orthologous groups present.

- PurF, Glutamine phosphoribosylpyrophosphate amidotransferase (COG0034; EC 2.4.2.14): THECO_RS15025 (WP_015255891.1, 550 aa)
  5-phospho-beta-D-ribosylamine + L-glutamate + diphosphate = 5-phospho-alpha-D-ribose 1-diphosphate + L-glutamine + H2O
- PurD, Phosphoribosylamine-glycine ligase (COG0151; EC 6.3.4.13): THECO_RS15000 (WP_015255886.1, 425 aa)
  5-phospho-beta-D-ribosylamine + glycine + ATP = N(1)-(5-phospho-beta-D-ribosyl)glycinamide + ADP + phosphate + H(+)
- PurN, Folate-dependent phosphoribosylglycinamide formyltransferase (COG0299; EC 2.1.2.2): THECO_RS15015 (WP_015255889.1, 203 aa)
  N(1)-(5-phospho-beta-D-ribosyl)glycinamide + (6R)-10-formyltetrahydrofolate = N(2)-formyl-N(1)-(5-phospho-beta-D-ribosyl)glycinamide + (6S)-5,6,7,8-tetrahydrofolate + H(+)
- PurU, Formyltetrahydrofolate hydrolase (COG0788; EC 3.5.1.10): THECO_RS02975 (WP_015253586.1, 299 aa)
  (6R)-10-formyltetrahydrofolate + H2O = (6S)-5,6,7,8-tetrahydrofolate + formate + H(+)
- PurL1, Phosphoribosylformylglycinamidine (FGAM) synthase, synthetase domain (COG0046; EC 6.3.5.3): THECO_RS15030 (WP_015255892.1, 748 aa)
  N(2)-formyl-N(1)-(5-phospho-beta-D-ribosyl)glycinamide + L-glutamine + ATP + H2O = 2-formamido-N(1)-(5-O-phospho-beta-D-ribosyl)acetamidine + L-glutamate + ADP + phosphate + H(+)
- PurL2, Phosphoribosylformylglycinamidine (FGAM) synthase, glutamine amidotransferase domain (COG0047; EC 6.3.5.3): THECO_RS15035 (WP_015255893.1, 231 aa)
  N(2)-formyl-N(1)-(5-phospho-beta-D-ribosyl)glycinamide + L-glutamine + ATP + H2O = 2-formamido-N(1)-(5-O-phospho-beta-D-ribosyl)acetamidine + L-glutamate + ADP + phosphate + H(+)
- PurS, Phosphoribosylformylglycinamidine (FGAM) synthase, PurS subunit (COG1828; EC 6.3.5.3): THECO_RS15040 (WP_015255894.1, 80 aa)
  N(2)-formyl-N(1)-(5-phospho-beta-D-ribosyl)glycinamide + L-glutamine + ATP + H2O = 2-formamido-N(1)-(5-O-phospho-beta-D-ribosyl)acetamidine + L-glutamate + ADP + phosphate + H(+)
- PurM, Phosphoribosylaminoimidazole (AIR) synthetase (COG0150; EC 6.3.3.1): THECO_RS15020 (WP_015255890.1, 347 aa)
  2-formamido-N(1)-(5-O-phospho-beta-D-ribosyl)acetamidine + ATP = 5-amino-1-(5-phospho-beta-D-ribosyl)imidazole + ADP + phosphate + H(+)
- PurK, Phosphoribosylaminoimidazole carboxylase (NCAIR synthetase) (COG0026; EC 6.3.4.18): THECO_RS15055 (WP_015255897.1, 395 aa)
  5-amino-1-(5-phospho-beta-D-ribosyl)imidazole + hydrogencarbonate + ATP = 5-carboxyamino-1-(5-phospho-D-ribosyl)imidazole + ADP + phosphate + 2 H(+)
- PurE, Phosphoribosylcarboxyaminoimidazole (NCAIR) mutase (COG0041; EC 5.4.99.18): THECO_RS15060 (WP_015255898.1, 160 aa)
  5-carboxyamino-1-(5-phospho-D-ribosyl)imidazole + H(+) = 5-amino-1-(5-phospho-D-ribosyl)imidazole-4-carboxylate
- PurC, Phosphoribosylaminoimidazole-succinocarboxamide (SAICAR) synthase (COG0152; EC 6.3.2.6): THECO_RS15045 (WP_015255895.1, 307 aa)
  5-amino-1-(5-phospho-D-ribosyl)imidazole-4-carboxylate + L-aspartate + ATP = (2S)-2-[5-amino-1-(5-phospho-beta-D-ribosyl)imidazole-4-carboxamido]succinate + ADP + phosphate + 2 H(+)
- PurB, Adenylosuccinate lyase (COG0015; EC 4.3.2.2): THECO_RS15050 (WP_015255896.1, 435 aa), THECO_RS17240 (WP_015256301.1, 456 aa)
  (1) N(6)-(1,2-dicarboxyethyl)-AMP = fumarate + AMP. (2) (2S)-2-[5-amino-1-(5-phospho-beta-D-ribosyl)imidazole-4-carboxamido]succinate = 5-amino-1-(5-phospho-beta-D-ribosyl)imidazole-4-carboxamide + fumarate
- PurH, Phosphoribosylaminoimidazolecarboxamide formyltransferase (AICAR transformylase) (COG0138; EC 2.1.2.3): THECO_RS15010 (WP_232427692.1, 392 aa)
  (6R)-10-formyltetrahydrofolate + 5-amino-1-(5-phospho-beta-D-ribosyl)imidazole-4-carboxamide = 5-formamido-1-(5-phospho-D-ribosyl)imidazole-4-carboxamide + (6S)-5,6,7,8-tetrahydrofolate
- PurO, Archaeal IMP cyclohydrolase (COG3363; EC 3.5.4.10): THECO_RS15005 (WP_015255887.1, 248 aa)
  IMP + H2O = 5-formamido-1-(5-phospho-D-ribosyl)imidazole-4-carboxamide
- PurA, Adenylosuccinate synthase (COG0104; EC 6.3.4.4): THECO_RS18450 (WP_015256529.1, 428 aa)
  IMP + L-aspartate + GTP = N(6)-(1,2-dicarboxyethyl)-AMP + GDP + phosphate + 2 H(+)
- GuaB, IMP dehydrogenase/GMP reductase (COG0516; EC 1.1.1.205): THECO_RS17775 (WP_015256398.1, 485 aa)
  IMP + NAD(+) + H2O = XMP + NADH + H(+)
- GuaA1, GMP synthase, glutamine amidotransferase domain (COG0518; EC 6.3.5.2): THECO_RS15275 (WP_015255934.1, 512 aa), THECO_RS19265 (WP_015256677.1, 236 aa)
  XMP + L-glutamine + ATP + H2O = GMP + L-glutamate + AMP + diphosphate + 2 H(+)
- GuaA2, GMP synthase, PP-ATPase domain/subunit (COG0519; EC 6.3.5.2): THECO_RS15275 (WP_015255934.1, 512 aa)
  XMP + L-glutamine + ATP + H2O = GMP + L-glutamate + AMP + diphosphate + 2 H(+)
Not found in this genome: PurT (COG0027), PurP (COG1759)
